Pathway: Vitamin B6 metabolism - Actinomyces massiliensis
KEGG pathway amas00750
Organism: Actinomyces massiliensis (Prokaryotes > Bacteria > Actinomycetota > Actinomyces)
Genes are placed on KEGG's reference pathway by orthology. The organism may not use every step.
Class: Metabolism > Metabolism of cofactors and vitamins

[Reactions]
  2-Oxo-3-hydroxy-4-phosphobutanoate <=> O-Phospho-4-hydroxy-L-threonine. O-Phospho-4-hydroxy-L-threonine + 2-Oxoglutarate <=> 2-Oxo-3-hydroxy-4-phosphobutanoate + L-Glutamate (R05085, EC 2.6.1.52). Catalysed by phosphoserine aminotransferase: serC (QU670_00115).
  D-Ribose 5-phosphate + D-Glyceraldehyde 3-phosphate + L-Glutamine => Pyridoxal phosphate. D-Ribose 5-phosphate + D-Glyceraldehyde 3-phosphate + L-Glutamine <=> Pyridoxal phosphate + L-Glutamate + 3 H2O + Orthophosphate (R10089, EC 4.3.3.6). Catalysed by pyridoxal 5'-phosphate synthase pdxS subunit: pdxS (QU670_08210); pyridoxal 5'-phosphate synthase pdxT subunit: pdxT (QU670_08215).
  O-Phospho-4-hydroxy-L-threonine => 4-Hydroxy-L-threonine. O-Phospho-4-hydroxy-L-threonine + H2O <=> 4-Hydroxy-L-threonine + Orthophosphate (R05086, EC 4.2.3.1). Catalysed by threonine synthase: thrC (QU670_00080).
  Pyridoxal => Pyridoxal phosphate. ATP + Pyridoxal <=> ADP + Pyridoxal phosphate (R00174, EC 2.7.1.35). Catalysed by pyridoxine kinase: QU670_14345.
  Pyridoxine => Pyridoxine phosphate. ATP + Pyridoxine <=> ADP + Pyridoxine phosphate (R01909, EC 2.7.1.35). Catalysed by pyridoxine kinase: QU670_14345.
  Pyridoxamine => Pyridoxamine phosphate. ATP + Pyridoxamine <=> ADP + Pyridoxamine phosphate (R02493, EC 2.7.1.35). Catalysed by pyridoxine kinase: QU670_14345.

[Modules complete in this genome]
  Pyridoxal phosphate biosynthesis, R5P + glyceraldehyde-3P + glutamine => pyridoxal-P (M00916)
